Glutathione biosynthesis in Brevundimonas aurantiaca

Class: Sulfur metabolism. Proteins placed by automatic annotation (unreviewed entries).

Sub-pathway: glutathione from L-cysteine and L-glutamate
Step 2 of 2: glutathione synthase (EC 6.3.2.3). Genes: gshB (GGQ93_001605, A0A7W9C689)
  gamma-L-glutamyl-L-cysteine + glycine + ATP = glutathione + ADP + phosphate + H(+) [RHEA:13557]
